lipid-dependent phytate biosynthesis I (via Ins(1,4,5)P3)

Organism: Zea mays Ms71
Source: MaizeGDB_E2P2_Ms71 E2P2 pathway table (computationally predicted pathway/genome database)

Identifier: PWY-4541
Synonyms: lipid-dependent phytic acid biosynthesis I (via Ins(1,4,5)P3); lipid-dependent InsP6 biosynthesis I (via Ins(1,4,5)P3)
Pathway class: Cyclitol Degradation; Cyclitols Biosynthesis
Linked pathways: D-myo-inositol 1,3,4,5,6-pentakisphosphate -> lipid-dependent phytate biosynthesis II (via Ins(1,3,4)P3); D-myo-inositol (1,4,5)-trisphosphate -> phospholipases

Summary (from the reference record of this pathway):
General Information: Phytate (phytic acid) is the most abundant myo-inositol phosphate (hexakisphosphate) in plant cells. Phytate serves as a storage form of myo-inositol, phosphate and mineral nutrients for utilization during seed germination and seedling growth. It is deposited within single-membrane storage organelles referred to as protein bodies and is usually present as mixed complexes with minerals (K+, Mg2+, Ca2+, Fe2+, Zn2+) known as phytin [PMID 11590064, 8744268]. Up to 80% of the total seed phosphorus is stored in phytin [PMID 15700415]. Although phytate is found in large quantities in seeds, it is also present in other plant tissues and organs such as pollen, roots, tuber and turions (for review see [PMID 14568069]). The potential of phytate to form very stable complexes with mineral and proteins confers upon this molecule its notorious antinutritional properties. Humans and monogastric animals lack the hydrolytic phytases in their digestive tract. Therefore, the high concentrations of phytate in food grains and its ability to chelate mineral cations compromise mineral absorption. Undigested phytate in animal waste also contributes to eutrophication and environmental phosphorus pollution [PMID 11590064, 11906835]. Currently, little is known of the biosynthesis of phytate. There appears to be several routes of synthesis: a lipid-dependent route which uses Ins(1,4,5)P3 produced from phosphatidylinositol 4,5-biphosphate hydrolysis by phospholipase C (see phospholipases), and a lipid-independent route relying on the phosphorylation of myo-inositol or Ins(3)P. This Pathway in Plants: In this pathway, phytate is obtained from the successive phosphorylation of Ins(1,4,5)P3. This latter compound is released from PtdIns(4,5)P2 (phosphatidylinositol 4,5-biphosphate) by the action of a specific phospholipase C. The following phosphorylation steps are catalyzed by two enzymes: an Ins(1,4,5)P3 3-/5-/6-kinase, which in Arabidopsis thaliana is encoded by two genes, AtIPK2α andAtIPK2β; and an inositol polyphosphate 2-kinase, encoded by the Arabidopsis AtIPK1 gene. All of these proteins can catalyze the conversion of several inositol phosphates.

Reaction steps:
1. D-myo-inositol (1,4,5)-trisphosphate + ATP => H+ + D-myo-inositol (1,4,5,6)-tetrakisphosphate + ADP (EC 2.7.1.151; 2.7.1.151-RXN)
   no enzyme is linked to this step in the database
2. D-myo-inositol (1,4,5,6)-tetrakisphosphate + ATP => H+ + D-myo-inositol 1,3,4,5,6-pentakisphosphate + ADP (EC 2.7.1.151; RXN-7162)
   enzyme: inositol-polyphosphate multikinase, encoded by Zm00035ab078420, Zm00035ab251130, Zm00035ab298170, Zm00035ab314240
3. ATP + D-myo-inositol 1,3,4,5,6-pentakisphosphate => ADP + phytate + H+ (EC 2.7.1.158; RXN-7163)
   enzyme: inositol-pentakisphosphate 2-kinase, encoded by Zm00035ab068750, Zm00035ab449830
4. D-myo-inositol (1,4,5,6)-tetrakisphosphate + ATP => H+ + D-myo-inositol (1,2,4,5,6)-pentakisphosphate + ADP (EC 2.7.1; RXN-7182)
   no enzyme is linked to this step in the database
   follows step 1

Genes (6): Zm00035ab078420, Zm00035ab251130, Zm00035ab298170, Zm00035ab314240, Zm00035ab068750, Zm00035ab449830
